Organism: Zalophus californianus. Proteins placed by automatic annotation (unreviewed entries).

Sub-pathway: thiamine diphosphate from thiamine
Step 1 of 1. Genes: TPK1 (A0A6J2BAD5)
  thiamine + UTP = thiamine diphosphate + UMP + H(+) [RHEA:79423]

Pathway: thiamine diphosphate biosynthesis (cofactor biosynthesis) in Zalophus californianus.
